A KEGG organism pathway
Organism: Nocardia iowensis (Prokaryotes > Bacteria > Actinomycetota > Nocardia)
The steps and any description are KEGG's general ones. This genome's genes are matched to them by orthology.

Reactions:
  Succinate semialdehyde => Succinate. Succinate semialdehyde + NAD+ + H2O <=> Succinate + NADH + H+ (R00713, EC 1.2.1.16). Catalysed by succinate-semialdehyde dehydrogenase / glutarate-semialdehyde dehydrogenase: KV110_20620, KV110_21250, KV110_22425, KV110_26505, KV110_26550, KV110_36895.
  Succinate semialdehyde => Succinate. Succinate semialdehyde + NADP+ + H2O <=> Succinate + NADPH + H+ (R00714, EC 1.2.1.16, 1.2.1.79). Catalysed by succinate-semialdehyde dehydrogenase / glutarate-semialdehyde dehydrogenase: KV110_20620, KV110_21250, KV110_22425, KV110_26505, KV110_26550, KV110_36895.
  L-Glutamate <=> Ammonia + 2-Oxoglutarate. L-Glutamate + NAD+ + H2O <=> 2-Oxoglutarate + Ammonia + NADH + H+ (R00243, EC 1.4.1.2). Catalysed by glutamate dehydrogenase: KV110_09165.
  L-Glutamate <=> Ammonia + 2-Oxoglutarate. L-Glutamate + NADP+ + H2O <=> 2-Oxoglutarate + Ammonia + NADPH + H+ (R00248, EC 1.4.1.13). Catalysed by glutamate synthase (NADPH) large chain: gltB (KV110_00255); glutamate synthase (NADPH) small chain: KV110_00260.
  L-Glutamine + 2-Oxoglutarate => L-Glutamate. 2 L-Glutamate + NADP+ <=> L-Glutamine + 2-Oxoglutarate + NADPH + H+ (R00114, EC 1.4.1.13). Catalysed by glutamate synthase (NADPH) large chain: gltB; glutamate synthase (NADPH) small chain: KV110_00260.
  L-Glutamate => L-Glutamine. ATP + L-Glutamate + Ammonia <=> ADP + Orthophosphate + L-Glutamine (R00253, EC 6.3.1.2). Catalysed by glutamine synthetase: KV110_09775, KV110_11155, glnA (KV110_11235), glnA (KV110_26025), KV110_31565.
  L-Glutamine => Ammonia + L-Glutamate. L-Glutamine + H2O <=> L-Glutamate + Ammonia (R00256, EC 3.5.1.2, 6.3.5.5). Catalysed by glutaminase: glsA (KV110_28480); carbamoyl-phosphate synthase large subunit: KV110_17825, carB (KV110_27510); carbamoyl-phosphate synthase small subunit: carA (KV110_27515); phosphoribosylformylglycinamidine synthase subunit PurQ / glutaminase: purQ (KV110_03455).
  L-Glutamine => Carbamoyl phosphate. 2 ATP + L-Glutamine + HCO3- + H2O <=> 2 ADP + Orthophosphate + L-Glutamate + Carbamoyl phosphate (R00575, EC 6.3.5.5). Catalysed by carbamoyl-phosphate synthase large subunit: KV110_17825, carB; carbamoyl-phosphate synthase small subunit: carA.
  L-Glutamine => D-Glucosamine 6-phosphate. L-Glutamine + D-Fructose 6-phosphate <=> L-Glutamate + D-Glucosamine 6-phosphate (R00768, EC 2.6.1.16). Catalysed by glutamine---fructose-6-phosphate transaminase (isomerizing): glmS (KV110_05605).
  L-Glutamine => 5-Phosphoribosylamine. 5-Phosphoribosylamine + Diphosphate + L-Glutamate <=> L-Glutamine + 5-Phospho-alpha-D-ribose 1-diphosphate + H2O (R01072, EC 2.4.2.14). Catalysed by amidophosphoribosyltransferase: purF (KV110_03555).
  (S)-1-Pyrroline-5-carboxylate <=> L-Glutamate. (S)-1-Pyrroline-5-carboxylate + NAD+ + 2 H2O <=> L-Glutamate + NADH + H+ (R00707, EC 1.2.1.88). Catalysed by 1-pyrroline-5-carboxylate dehydrogenase: pruA (KV110_18445), pruA (KV110_34920).
  (S)-1-Pyrroline-5-carboxylate <=> L-Glutamate. (S)-1-Pyrroline-5-carboxylate + NADP+ + 2 H2O <=> L-Glutamate + NADPH + H+ (R00708, EC 1.2.1.88). Catalysed by 1-pyrroline-5-carboxylate dehydrogenase: pruA.
  L-Alanine <=> Pyruvate. L-Alanine + 2-Oxoglutarate <=> Pyruvate + L-Glutamate (R00258, EC 2.6.1.2). Catalysed by alanine-synthesizing transaminase: KV110_39535.
  Pyruvate => L-Alanine. L-Alanine + NAD+ + H2O <=> Pyruvate + Ammonia + NADH + H+ (R00396, EC 1.4.1.1). Catalysed by alanine dehydrogenase: ald (KV110_10990), ald (KV110_18410), KV110_22090.
  L-Aspartate <=> Oxaloacetate. L-Aspartate + 2-Oxoglutarate <=> Oxaloacetate + L-Glutamate (R00355, EC 2.6.1.1). Catalysed by aspartate aminotransferase: KV110_23750.
  L-Aspartate => Oxaloacetate. L-Aspartate + H2O + Oxygen <=> Oxaloacetate + Ammonia + Hydrogen peroxide (R00357, EC 1.4.3.16). Catalysed by L-aspartate oxidase: KV110_12150.
  L-Asparagine => L-Aspartate. L-Asparagine + H2O <=> L-Aspartate + Ammonia (R00485, EC 3.5.1.1). Catalysed by L-asparaginase: KV110_01705.
  L-Aspartate <=> D-Aspartate (R00491, EC 5.1.1.13). Catalysed by aspartate racemase: KV110_15865.
  L-Aspartate <=> L-Asparagine. ATP + L-Aspartate + L-Glutamine + H2O <=> AMP + Diphosphate + L-Asparagine + L-Glutamate (R00578, EC 6.3.5.4). Catalysed by asparagine synthase (glutamine-hydrolysing): asnB (KV110_11380), asnB (KV110_22070), KV110_23440, asnB (KV110_37070).
  L-Aspartate => N6-(1,2-Dicarboxyethyl)-AMP. GTP + IMP + L-Aspartate <=> GDP + Orthophosphate + N6-(1,2-Dicarboxyethyl)-AMP (R01135, EC 6.3.4.4). Catalysed by adenylosuccinate synthase: KV110_27910, KV110_39235.
  N6-(1,2-Dicarboxyethyl)-AMP => Fumarate. N6-(1,2-Dicarboxyethyl)-AMP <=> Fumarate + AMP (R01083, EC 4.3.2.2). Catalysed by adenylosuccinate lyase: purB (KV110_03395).
  L-Aspartate => N-Carbamoyl-L-aspartate. Carbamoyl phosphate + L-Aspartate <=> Orthophosphate + N-Carbamoyl-L-aspartate (R01397, EC 2.1.3.2). Catalysed by aspartate carbamoyltransferase catalytic subunit: KV110_27530.
  L-Aspartate => N-(L-Arginino)succinate. ATP + L-Citrulline + L-Aspartate <=> AMP + Diphosphate + N-(L-Arginino)succinate (R01954, EC 6.3.4.5). Catalysed by argininosuccinate synthase: KV110_12935.
  N-(L-Arginino)succinate => Fumarate. N-(L-Arginino)succinate <=> Fumarate + L-Arginine (R01086, EC 4.3.2.1). Catalysed by argininosuccinate lyase: argH (KV110_12940).

Compounds on the reference map, across all species:
Ammonia; Pyruvate; L-Glutamate; 2-Oxoglutarate; Oxaloacetate; L-Alanine; Succinate; L-Aspartate; L-Glutamine; Fumarate; L-Asparagine; Citrate; Carbamoyl phosphate; Succinate semialdehyde; 4-Aminobutanoate; D-Glucosamine 6-phosphate; D-Aspartate; N-Carbamoyl-L-aspartate; 2-Oxoglutaramate; N-Acetyl-L-aspartate; 2-Oxosuccinamate; 5-Phosphoribosylamine; N-(L-Arginino)succinate; N6-(1,2-Dicarboxyethyl)-AMP; (S)-1-Pyrroline-5-carboxylate; N-Acetylaspartylglutamate; beta-Citryl-L-glutamate; N-Acetylaspartylglutamylglutamate

The pathway described above: Alanine, aspartate and glutamate metabolism - Nocardia iowensis
KEGG pathway nie00250
Class: Metabolism > Amino acid metabolism

Related pathways:
  Glycolysis / Gluconeogenesis; Citrate cycle (TCA cycle); Arginine biosynthesis; Purine metabolism; Pyrimidine metabolism; Glycine, serine and threonine metabolism; Monobactam biosynthesis; Lysine biosynthesis; Arginine and proline metabolism; Histidine metabolism; beta-Alanine metabolism; Cyanoamino acid metabolism; D-Amino acid metabolism; Glutathione metabolism; Amino sugar and nucleotide sugar metabolism; Pyruvate metabolism; Glyoxylate and dicarboxylate metabolism; Butanoate metabolism; C5-Branched dibasic acid metabolism; Nicotinate and nicotinamide metabolism; Pantothenate and CoA biosynthesis; Porphyrin metabolism; Nitrogen metabolism
